Carbohydrate-active enzymes of one genome, by CAZy family (locus or protein name [GenBank protein]).
Glycoside Hydrolases (GH) in 25 proteins; GlycosylTransferases (GT) in 40 proteins; Carbohydrate Esterases (CE) in 4 proteins; Carbohydrate-Binding Modules (CBM) in 3 proteins

GH1
  A6048_04995 [AWH94948.1]
  A6048_11665 [AWH96041.1]
GH13
  A6048_05360 (fragment) [AWH97237.1]
  A6048_03050 [AWH97160.1]
  A6048_09775 [AWH95749.1]
  A6048_06545 [AWH95197.1]
GH25
  A6048_15540 [AWH96668.1]
GH26
  A6048_14370 [AWH96476.1]
GH43
  A6048_03545 [AWH94729.1]
GH65
  A6048_14535 [AWH96503.1]
  A6048_01745 [AWH97112.1]
GH77
  A6048_03860 [AWH97185.1]
GH178
  A6048_12675 [AWH96215.1]
GH183
  A6048_06995 [AWH95275.1]
  A6048_06990 [AWH95274.1]
  A6048_01205 [AWH94357.1]
GHnc
  A6048_03975 [AWH97186.1]
  A6048_10680 [AWH95899.1]
  A6048_10025 [AWH95792.1]
  A6048_11455 [AWH96007.1]
  A6048_16810 (fragment) [AWH96879.1]
  A6048_16260 [AWH96781.1]
GT1
  A6048_11410 [AWH96002.1]
GT2
  A6048_11495 [AWH96013.1]
  A6048_01460 [AWH94400.1]
  A6048_14360 [AWH96474.1]
  A6048_16725 [AWH96864.1]
  A6048_01620 [AWH94426.1]
  A6048_04600 [AWH94891.1]
  A6048_01575 [AWH94419.1]
  A6048_02605 [AWH97143.1]
  A6048_10695 [AWH97372.1]
  A6048_08060 [AWH95454.1]
  A6048_02600 [AWH97142.1]
  A6048_12155 [AWH96123.1]
  A6048_12860 [AWH96245.1]
GT4
  A6048_16720 [AWH96863.1]
  A6048_06250 [AWH95148.1]
  A6048_08850 [AWH95593.1]
  A6048_10065 [AWH95800.1]
  A6048_12930 [AWH97439.1]
  A6048_15615 [AWH97533.1]
  A6048_11550 [AWH96022.1]
  A6048_12685 [AWH96217.1]
  A6048_14335 [AWH96469.1]
GT20
  A6048_03485 [AWH94720.1]
GT28
  A6048_06380 [AWH95170.1]
GT39
  A6048_11750 [AWH96054.1]
GT51
  A6048_17220 [AWH96952.1]
  A6048_02340 [AWH94536.1]
GT53
  A6048_01515 [AWH94410.1]
  A6048_01520 [AWH94411.1]
  A6048_03780 [AWH94763.1]
GT81
  A6048_15940 [AWH97548.1]
GT85
  A6048_02615 (fragment) [AWH94576.1]
  A6048_01525 [AWH94412.1]
GT87
  A6048_17730 [AWH97031.1]
  A6048_11490 [AWH96012.1]
GT89
  A6048_01475 [AWH94402.1]
GT119
  A6048_06375 [AWH95169.1]
  A6048_00175 [AWH94195.1]
GTnc
  A6048_11560 [AWH96024.1]
CE1
  A6048_01485 [AWH94404.1]
  A6048_01480 [AWH94403.1]
CE14
  A6048_10160 [AWH95814.1]
  A6048_10720 [AWH95904.1]
CBM48+GH13
  A6048_06515 [AWH97271.1]
  A6048_09780 [AWH97344.1]
  A6048_06550 [AWH95198.1]

Together, these records describe Dietzia psychralcaliphila ILA-1.